Organism: Anacardium occidentale
Source: CashewCyc enzyme list, placed on PMN pathways by enzyme name (computationally predicted pathway/genome database)

Reaction steps:
1. violaxanthin => trans-neoxanthin (EC 5.3.99.9)
   enzyme: neoxanthin synthase, encoded by Anaoc.0594s0001, Anaoc.0018s0758, Anaoc.0010s1500
2. trans-neoxanthin => 9'-cis-neoxanthin (EC 5.2.1)
   no enzyme is linked to this step in the database

Genes (3): Anaoc.0594s0001, Anaoc.0018s0758, Anaoc.0010s1500

This is the pathway neoxanthin biosynthesis

Identifier: PWY-6809
Pathway class: C40 Carotenoid Biosynthesis
Linked pathways: violaxanthin -> violaxanthin, antheraxanthin and zeaxanthin interconversion
Expected taxonomic range: Viridiplantae
References: PMID 11029576, 11094161

Summary (from the reference record of this pathway):
Neoxanthin is an allenic xanthophyll recognized as the last product of carotenoid synthesis in green plants [PMID 11029576]. Neoxanthin is believed to play two key roles: i) it is a part of the light-harvesting complex (LHC) ii) it is a precursor to the plant growth hormone abscisic acid (ABA) [PMID 11094161]. Loss of neoxanthin in parasitic plants like Cuscuta, and its impact on LHC, is under investigations [PMID 14610095]. Neoxanthin synthase catalyzes the conversion of the di-epoxidated precursor violaxanthin into trans-neoxanthin. The enzyme has been isolated from Solanum tuberosum (potato) and Solanum lycopersicum (tomato)" [PMID 11029576].
